Assembly of pre-replication complex

Organism: Sorghum bicolor
Source: Plant Reactome R-SBI-9640882

Inferred computationally, by protein orthology, from the curated rice pathway; names of forms and residue numbers follow that pathway's proteins.

Part of: G1/S transition

Steps (the source gives no order; links and order are inferred where one step's product is used by another):

1. Binding of ORC at replication origin
Inputs: ATP + ORC1-6 + origin of replication
Outputs: Origin of replication:ORC1-6
Location: nucleoplasm
Where:
  ORC1-6 = complex of SORBI_3010G067900, Homologues of ORC2, LOC8071472, LOC8063067, LOC8085915, LOC8063513
  Homologues of ORC2 = any of LOC8057094, LOC8082001
  Origin of replication:ORC1-6 = complex of ORC1-6, origin of replication
Next: step 2

2. Recruitment of Cdc6 and CDT1
Inputs: CDT1 + LOC8058933 + Origin of replication:ORC1-6
Outputs: ORC:origin:CDT1:Cdc6
Location: nucleoplasm
Where:
  CDT1 = any of LOC8071312, Homologues of CDT1
  Homologues of CDT1 = any of LOC8079590, LOC8067113
  ORC:origin:CDT1:Cdc6 = complex of CDT1, LOC8058933, Origin of replication:ORC1-6
Next: step 3

3. Loading of MCM2-7
Inputs: MCM2-7 + ATP + ORC:origin:CDT1:Cdc6
Outputs: ADP + Pre-RC + CDT1
Location: nucleoplasm
Where:
  MCM2-7 = complex of LOC8155437, Homologues of MCM3, LOC8075459, LOC8056390, LOC8066643, LOC8066367
  Homologues of MCM3 = any of LOC8076996, SORBI_3006G087500
  Pre-RC = complex of 2 MCM2-7, ORC1-6, LOC8058933
Next: step 2
Leads on, in another pathway, to: Displacement of CDC6 from pre-replication complex (in Activation of pre-replication complex); MCM2-7 mediated fork unwinding (in DNA replication Initiation)

Participating genes (18): LOC8056390, LOC8057094, LOC8058933, LOC8063067, LOC8063513, LOC8066367, LOC8066643, LOC8067113, LOC8071312, LOC8071472, LOC8075459, LOC8076996, LOC8079590, LOC8082001, LOC8085915, LOC8155437, SORBI_3006G087500, SORBI_3010G067900